# Amino acid metabolism > biosynthesis > aspartate family > aspartate-derived amino acids > threonine

Organism: Musa acuminata
Source: MapMan bin assignment (PLAZA 5.0)

Amino acid metabolism > biosynthesis > aspartate family > aspartate-derived amino acids > threonine > threonine synthase (2):
Ma04_g00680 Ma08_g03870

Identifier: 4.1.2.2.7
Parent bin: Amino acid metabolism > biosynthesis > aspartate family > aspartate-derived amino acids
Child terms with annotated genes: Amino acid metabolism > biosynthesis > aspartate family > aspartate-derived amino acids > threonine > threonine synthase (2)
